L-leucine biosynthesis in Citrobacter rodentium ICC168

Class: Amino-acid biosynthesis. Proteins placed by automatic annotation (unreviewed entries).

Sub-pathway: L-leucine from 3-methyl-2-oxobutanoate
Step 1 of 4: 2-isopropylmalate synthase (EC 2.3.3.13). Genes: leuA (ROD_00821, D2TGD2)
  3-methyl-2-oxobutanoate + acetyl-CoA + H2O = (2S)-2-isopropylmalate + CoA + H(+) [RHEA:21524]
Step 2 of 4: 3-isopropylmalate dehydratase (EC 4.2.1.33). Genes: leuD (ROD_00791, D2TGG1), leuC (ROD_00801, D2TGG4)
  (2R,3S)-3-isopropylmalate = (2S)-2-isopropylmalate [RHEA:32287]
Step 3 of 4: 3-isopropylmalate dehydrogenase (EC 1.1.1.85). Genes: leuB (ROD_00811, D2TGD1)
  (2R,3S)-3-isopropylmalate + NAD(+) = 4-methyl-2-oxopentanoate + CO2 + NADH [RHEA:32271]
Step 4 of 4: branched-chain-amino-acid transaminase (EC 2.6.1.42). Genes: ilvE (ROD_39781, D2TH76)
  L-isoleucine + 2-oxoglutarate = (S)-3-methyl-2-oxopentanoate + L-glutamate [RHEA:24801]
  L-leucine + 2-oxoglutarate = 4-methyl-2-oxopentanoate + L-glutamate [RHEA:18321]
  L-valine + 2-oxoglutarate = 3-methyl-2-oxobutanoate + L-glutamate [RHEA:24813]
